A KEGG organism pathway
Organism: Streptomyces sirii (Prokaryotes > Bacteria > Actinomycetota > Streptomyces)
Projected from a reference pathway through KEGG orthologs, so not all of it need apply to this organism.
Only part of this genome's gene assignments is listed here.

Reactions
- GTP => 2,5-Diamino-6-(5-phospho-D-ribosylamino)pyrimidin-4(3H)-one. GTP + 4 H2O <=> Formate + 2,5-Diamino-6-(5-phospho-D-ribosylamino)pyrimidin-4(3H)-one + 2 Orthophosphate (R00425, EC 3.5.4.25). Catalysed by GTP cyclohydrolase II: ribA (WAB15_06175).
- 2,5-Diamino-6-(5-phospho-D-ribosylamino)pyrimidin-4(3H)-one => 5-Amino-6-(5'-phosphoribosylamino)uracil. 2,5-Diamino-6-(5-phospho-D-ribosylamino)pyrimidin-4(3H)-one + H2O <=> 5-Amino-6-(5'-phosphoribosylamino)uracil + Ammonia (R03459, EC 3.5.4.26). Catalysed by diaminohydroxyphosphoribosylaminopyrimidine deaminase / 5-amino-6-(5-phosphoribosylamino)uracil reductase: ribD (WAB15_08105).
- 5-Amino-6-(5'-phosphoribosylamino)uracil => 5-Amino-6-(5'-phospho-D-ribitylamino)uracil. 5-Amino-6-(5'-phospho-D-ribitylamino)uracil + NADP+ <=> 5-Amino-6-(5'-phosphoribosylamino)uracil + NADPH + H+ (R03458, EC 1.1.1.193). Catalysed by diaminohydroxyphosphoribosylaminopyrimidine deaminase / 5-amino-6-(5-phosphoribosylamino)uracil reductase: ribD.
- 5-Amino-6-(1-D-ribitylamino)uracil + L-3,4-Dihydroxybutan-2-one 4-phosphate => 6,7-Dimethyl-8-(D-ribityl)lumazine. 5-Amino-6-(1-D-ribitylamino)uracil + L-3,4-Dihydroxybutan-2-one 4-phosphate <=> 6,7-Dimethyl-8-(D-ribityl)lumazine + 2 H2O + Orthophosphate (R04457, EC 2.5.1.78). Catalysed by 6,7-dimethyl-8-ribityllumazine synthase: ribH (WAB15_08085).

The pathway described above: Riboflavin metabolism - Streptomyces sirii
KEGG pathway ssir00740
Class: Metabolism > Metabolism of cofactors and vitamins
